A KEGG organism pathway
Organism: Deinococcus aquaticus (Prokaryotes > Bacteria > Deinococcota > Deinococcus)
Derived from the reference map by orthology, which does not show that the pathway is active here.

[Genes]
  M8445_15005: transcription-repair coupling factor [K03723; EC 5.6.2.4]
  uvrA (M8445_10450): excinuclease ABC subunit UvrA [K03701]
  M8445_14040: excinuclease ABC subunit UvrA [K03701]
  uvrB (M8445_07595): excinuclease ABC subunit UvrB [K03702]
  uvrC (M8445_12925): excinuclease ABC subunit UvrC [K03703]
  M8445_10075: ATP-binding domain-containing protein [K03657; EC 5.6.2.4]
  M8445_14005: UvrD-helicase domain-containing protein [K03657; EC 5.6.2.4]
  polA (M8445_11230): DNA polymerase I [K02335; EC 2.7.7.7]
  ligA (M8445_13335): NAD-dependent DNA ligase LigA [K01972; EC 6.5.1.2]
  M8445_15180: DEAD/DEAH box helicase [K10843; EC 5.6.2.4]

This pathway is Nucleotide excision repair - Deinococcus aquaticus.
KEGG pathway daqu03420
Class: Genetic Information Processing > Replication and repair
